One subsystem of EMBL GEMs Saccharopolyspora jiangxiensis CGMCC 4 3529, a genome-scale metabolic model of Saccharopolyspora jiangxiensis CGMCC 4 3529: 9 reactions and 7 genes.
The model file names no subsystems; reactions are grouped by the subsystem or pathway that their identifiers have in BiGG, VMH, KEGG or MetaCyc, so a group may be only a fragment of its pathway.

- L-Arginine + H2O -> Urea + L Ornithine in the cytosol. Arginase (EC 3.5.3.1), encoded by WP_093352809.1.
- 2-Oxoglutarate + L Ornithine -> L-Glutamate + L-Glutamate 5-semialdehyde in the cytosol. Ornithine transaminase (EC 2.6.1.13), encoded by WP_093355019.1.
- D-Alanyl-D-alanine + H2O -> 2 D-Alanine in the extracellular space. D alanyl aminopeptidase (EC 3.4.13.22), encoded by WP_093345990.1.
- (R)-2,3-Dihydroxy-3-methylpentanoate -> H2O + R 2 Oxo 3 methylpentanoate in the cytosol. Dihydroxy acid dehydratase  2 3 dihydroxy 3 methylpentanoate, encoded by WP_093344934.1.
- H2O + L-Isoleucine + Nicotinamide adenine dinucleotide <-> H+ + Nicotinamide adenine dinucleotide - reduced + Ammonium + R 2 Oxo 3 methylpentanoate in the cytosol. Isoleucine dehydrogenase (EC 1.4.1.20, 1.4.1.9), no gene assigned.
- Reduced glutathione + H2O <-> Cys-Gly + L-Glutamate in the extracellular space. Gamma glutamyltransferase (EC 3.4.19, 3.4.19.13), encoded by WP_093348284.1.
- H2O + 4-Imidazolone-5-propanoate -> N-Formimidoyl-L-glutamate in the cytosol. Imidazolonepropionase (EC 3.5.2, 3.5.2.7), encoded by WP_093356966.1.
- H2O + S-Ribosyl-L-homocysteine -> L-Homocysteine + D-Ribose in the cytosol. 5 deoxyribos 5 ylhomocysteinase (EC 4.4.1.21), no gene assigned.
- L-Aspartate + 2-keto-4-methylthiobutyrate -> L-Methionine + Oxaloacetate in the cytosol. 2 keto 4 methylthiobutyrate transamination, encoded by WP_093345862.1.

Genes: WP_093352809.1, WP_093345990.1, WP_093344934.1, WP_093348284.1, WP_093356966.1, WP_093355019.1, WP_093345862.1

Subsystem: Amino acids and related molecules